A KEGG organism pathway
Organism: Cercocebus atys (sooty mangabey) (Eukaryotes > Animals > Mammals > Primates)
Genes are placed on KEGG's reference pathway by orthology. The organism may not use every step.

Reaction sequence 1
1. L-Leucine <=> 4-Methyl-2-oxopentanoate. L-Leucine + 2-Oxoglutarate <=> 4-Methyl-2-oxopentanoate + L-Glutamate (R01090, EC 2.6.1.42). Catalysed by branched-chain amino acid aminotransferase: BCAT1 (105585044), BCAT2 (105595258).
2. 4-Methyl-2-oxopentanoate + Enzyme N6-(lipoyl)lysine => [Dihydrolipoyllysine-residue (2-methylpropanoyl)transferase] S-(3-methylbutanoyl)dihydrolipoyllysine. 4-Methyl-2-oxopentanoate + Thiamin diphosphate <=> 3-Methyl-1-hydroxybutyl-ThPP + CO2 (R07601, EC 1.2.4.4). Catalysed by 2-oxoisovalerate dehydrogenase E1 component subunit alpha: BCKDHA (105598022); 2-oxoisovalerate dehydrogenase E1 component subunit beta: BCKDHB (105588066). Then: 3-Methyl-1-hydroxybutyl-ThPP + Enzyme N6-(lipoyl)lysine <=> [Dihydrolipoyllysine-residue (2-methylpropanoyl)transferase] S-(3-methylbutanoyl)dihydrolipoyllysine + Thiamin diphosphate (R07602, EC 1.2.4.4). Catalysed by 2-oxoisovalerate dehydrogenase E1 component subunit alpha: BCKDHA; 2-oxoisovalerate dehydrogenase E1 component subunit beta: BCKDHB.
3. [Dihydrolipoyllysine-residue (2-methylpropanoyl)transferase] S-(3-methylbutanoyl)dihydrolipoyllysine => 3-Methylbutanoyl-CoA + Enzyme N6-(dihydrolipoyl)lysine. 3-Methylbutanoyl-CoA + Enzyme N6-(dihydrolipoyl)lysine <=> CoA + [Dihydrolipoyllysine-residue (2-methylpropanoyl)transferase] S-(3-methylbutanoyl)dihydrolipoyllysine (R04097, EC 2.3.1.168). Catalysed by 2-oxoisovalerate dehydrogenase E2 component (dihydrolipoyl transacylase): DBT (105590148).
4. Enzyme N6-(dihydrolipoyl)lysine => Enzyme N6-(lipoyl)lysine. Enzyme N6-(dihydrolipoyl)lysine + NAD+ <=> Enzyme N6-(lipoyl)lysine + NADH + H+ (R07618, EC 1.8.1.4). Catalysed by dihydrolipoyl dehydrogenase: DLD (105583131).
5. From the product of step 3: 3-Methylbutanoyl-CoA => 3-Methylcrotonyl-CoA. 3-Methylbutanoyl-CoA + FAD <=> 3-Methylcrotonyl-CoA + FADH2 (R04095, EC 1.3.8.4, 1.3.8.7). Catalysed by acyl-CoA dehydrogenase: ACADM (105595848); isovaleryl-CoA dehydrogenase: IVD (105574170).
6. 3-Methylcrotonyl-CoA => 3-Methylglutaconyl-CoA. ATP + 3-Methylcrotonyl-CoA + HCO3- <=> ADP + Orthophosphate + 3-Methylglutaconyl-CoA (R04138, EC 6.4.1.4). Catalysed by 3-methylcrotonyl-CoA carboxylase alpha subunit: MCCC1 (105598964); 3-methylcrotonyl-CoA carboxylase beta subunit: MCCC2 (105599238).
7. 3-Methylglutaconyl-CoA <=> (S)-3-Hydroxy-3-methylglutaryl-CoA. (S)-3-Hydroxy-3-methylglutaryl-CoA <=> 3-Methylglutaconyl-CoA + H2O (R02085, EC 4.2.1.18). Catalysed by methylglutaconyl-CoA hydratase: AUH (105578685).
8. (S)-3-Hydroxy-3-methylglutaryl-CoA => Acetoacetate. (S)-3-Hydroxy-3-methylglutaryl-CoA <=> Acetyl-CoA + Acetoacetate (R01360, EC 4.1.3.4). Catalysed by hydroxymethylglutaryl-CoA lyase: HMGCLL1 (105590044), HMGCL (105594991).

Reaction sequence 2
1. Propanoyl-CoA => (S)-Methylmalonyl-CoA. ATP + Propanoyl-CoA + HCO3- <=> ADP + Orthophosphate + (S)-Methylmalonyl-CoA (R01859, EC 6.4.1.3). Catalysed by propionyl-CoA carboxylase alpha subunit: PCCA (105574441); propionyl-CoA carboxylase beta subunit: PCCB (105586409).
2. (S)-Methylmalonyl-CoA <=> (R)-Methylmalonyl-CoA. (R)-Methylmalonyl-CoA <=> (S)-Methylmalonyl-CoA (R02765, EC 5.1.99.1). Catalysed by methylmalonyl-CoA/ethylmalonyl-CoA epimerase: MCEE (105576556), 105579993.
3. (R)-Methylmalonyl-CoA <=> Succinyl-CoA (R00833, EC 5.4.99.2). Catalysed by methylmalonyl-CoA mutase: MMUT (105593740).

Further reactions
- 3-Methyl-2-oxobutanoic acid + Thiamin diphosphate => 2-Methyl-1-hydroxypropyl-ThPP. 3-Methyl-2-oxobutanoic acid + Thiamin diphosphate <=> 2-Methyl-1-hydroxypropyl-ThPP + CO2 (R07599, EC 1.2.4.4). Catalysed by 2-oxoisovalerate dehydrogenase E1 component subunit alpha: BCKDHA; 2-oxoisovalerate dehydrogenase E1 component subunit beta: BCKDHB.
- 2-Methyl-1-hydroxypropyl-ThPP + Enzyme N6-(lipoyl)lysine <=> [Dihydrolipoyllysine-residue (2-methylpropanoyl)transferase] S-(2-methylpropanoyl)dihydrolipoyllysine + Thiamin diphosphate (R07600, EC 1.2.4.4). Catalysed by 2-oxoisovalerate dehydrogenase E1 component subunit alpha: BCKDHA; 2-oxoisovalerate dehydrogenase E1 component subunit beta: BCKDHB.
- (S)-3-Methyl-2-oxopentanoic acid + Thiamin diphosphate => 2-Methyl-1-hydroxybutyl-ThPP. (S)-3-Methyl-2-oxopentanoic acid + Thiamin diphosphate <=> 2-Methyl-1-hydroxybutyl-ThPP + CO2 (R07603, EC 1.2.4.4). Catalysed by 2-oxoisovalerate dehydrogenase E1 component subunit alpha: BCKDHA; 2-oxoisovalerate dehydrogenase E1 component subunit beta: BCKDHB.
- Enzyme N6-(lipoyl)lysine + 2-Methyl-1-hydroxybutyl-ThPP => [Dihydrolipoyllysine-residue (2-methylpropanoyl)transferase] S-(2-methylbutanoyl)dihydrolipoyllysine + Thiamin diphosphate. 2-Methyl-1-hydroxybutyl-ThPP + Enzyme N6-(lipoyl)lysine <=> [Dihydrolipoyllysine-residue (2-methylpropanoyl)transferase] S-(2-methylbutanoyl)dihydrolipoyllysine + Thiamin diphosphate (R07604, EC 1.2.4.4). Catalysed by 2-oxoisovalerate dehydrogenase E1 component subunit alpha: BCKDHA; 2-oxoisovalerate dehydrogenase E1 component subunit beta: BCKDHB.
- [Dihydrolipoyllysine-residue (2-methylpropanoyl)transferase] S-(2-methylbutanoyl)dihydrolipoyllysine => (S)-2-Methylbutanoyl-CoA + Enzyme N6-(dihydrolipoyl)lysine. (S)-2-Methylbutanoyl-CoA + Enzyme N6-(dihydrolipoyl)lysine <=> CoA + [Dihydrolipoyllysine-residue (2-methylpropanoyl)transferase] S-(2-methylbutanoyl)dihydrolipoyllysine (R03174, EC 2.3.1.168). Catalysed by 2-oxoisovalerate dehydrogenase E2 component (dihydrolipoyl transacylase): DBT.
- (S)-2-Methylbutanoyl-CoA => 2-Methylbut-2-enoyl-CoA. (S)-2-Methylbutanoyl-CoA + Acceptor <=> 2-Methylbut-2-enoyl-CoA + Reduced acceptor (R03172, EC 1.3.8.1, 1.3.8.5, 1.3.8.7). Catalysed by butyryl-CoA dehydrogenase: ACADS (105590951); acyl-CoA dehydrogenase: ACADM; short-chain 2-methylacyl-CoA dehydrogenase: ACADSB (105578003).
- 2-Methylbut-2-enoyl-CoA => (2S,3S)-3-Hydroxy-2-methylbutanoyl-CoA. (2S,3S)-3-Hydroxy-2-methylbutanoyl-CoA <=> 2-Methylbut-2-enoyl-CoA + H2O (R04204, EC 4.2.1.17). Catalysed by enoyl-CoA hydratase: ECHS1 (105598982); enoyl-CoA hydratase / 3-hydroxyacyl-CoA dehydrogenase / 3,2-trans-enoyl-CoA isomerase: EHHADH (105573959); enoyl-CoA hydratase / long-chain 3-hydroxyacyl-CoA dehydrogenase: HADHA (105578503).
- (2S,3S)-3-Hydroxy-2-methylbutanoyl-CoA <=> 2-Methylacetoacetyl-CoA. (2S,3S)-3-Hydroxy-2-methylbutanoyl-CoA + NAD+ <=> 2-Methylacetoacetyl-CoA + NADH + H+ (R04203, EC 1.1.1.178, 1.1.1.35). Catalysed by 3-hydroxyacyl-CoA dehydrogenase: HADH (105571410); enoyl-CoA hydratase / 3-hydroxyacyl-CoA dehydrogenase / 3,2-trans-enoyl-CoA isomerase: EHHADH; 3-hydroxyacyl-CoA dehydrogenase / 3-hydroxy-2-methylbutyryl-CoA dehydrogenase: HSD17B10 (105576369).
- 2-Methylacetoacetyl-CoA => Propanoyl-CoA + Acetyl-CoA. Propanoyl-CoA + Acetyl-CoA <=> CoA + 2-Methylacetoacetyl-CoA (R00927, EC 2.3.1.16). Catalysed by acetyl-CoA acyltransferase 2: ACAA2 (105592504); acetyl-CoA acyltransferase: HADHB (105578647); acetyl-CoA acyltransferase 1: ACAA1 (105573907).
- Acetyl-CoA <=> Acetoacetyl-CoA. 2 Acetyl-CoA <=> CoA + Acetoacetyl-CoA (R00238, EC 2.3.1.16, 2.3.1.9). Catalysed by acetyl-CoA C-acetyltransferase: ACAT2 (105581323), ACAT1 (105588733); acetyl-CoA acyltransferase 2: ACAA2; acetyl-CoA acyltransferase: HADHB; acetyl-CoA acyltransferase 1: ACAA1.
- Acetyl-CoA + Acetoacetyl-CoA => (S)-3-Hydroxy-3-methylglutaryl-CoA. (S)-3-Hydroxy-3-methylglutaryl-CoA + CoA <=> Acetyl-CoA + H2O + Acetoacetyl-CoA (R01978, EC 2.3.3.10). Catalysed by hydroxymethylglutaryl-CoA synthase: HMGCS1 (105583501), HMGCS2 (105599580).
- [Dihydrolipoyllysine-residue (2-methylpropanoyl)transferase] S-(2-methylpropanoyl)dihydrolipoyllysine => 2-Methylpropanoyl-CoA + Enzyme N6-(dihydrolipoyl)lysine. 2-Methylpropanoyl-CoA + Enzyme N6-(dihydrolipoyl)lysine <=> CoA + [Dihydrolipoyllysine-residue (2-methylpropanoyl)transferase] S-(2-methylpropanoyl)dihydrolipoyllysine (R02662, EC 2.3.1.168). Catalysed by 2-oxoisovalerate dehydrogenase E2 component (dihydrolipoyl transacylase): DBT.
- 2-Methylpropanoyl-CoA => 2-Methylprop-2-enoyl-CoA. 2-Methylpropanoyl-CoA + Acceptor <=> 2-Methylprop-2-enoyl-CoA + Reduced acceptor (R02661, EC 1.3.8.1, 1.3.8.5, 1.3.8.7, 1.3.99.-). Catalysed by butyryl-CoA dehydrogenase: ACADS; acyl-CoA dehydrogenase: ACADM; short-chain 2-methylacyl-CoA dehydrogenase: ACADSB; isobutyryl-CoA dehydrogenase: ACAD8 (105573541).
- 2-Methylprop-2-enoyl-CoA => (S)-3-Hydroxyisobutyryl-CoA. 2-Methylprop-2-enoyl-CoA + H2O <=> (S)-3-Hydroxyisobutyryl-CoA (R04224, EC 4.2.1.17). Catalysed by enoyl-CoA hydratase: ECHS1; enoyl-CoA hydratase / 3-hydroxyacyl-CoA dehydrogenase / 3,2-trans-enoyl-CoA isomerase: EHHADH; enoyl-CoA hydratase / long-chain 3-hydroxyacyl-CoA dehydrogenase: HADHA.
- (S)-3-Hydroxyisobutyryl-CoA => (S)-3-Hydroxyisobutyrate. (S)-3-Hydroxyisobutyryl-CoA + H2O <=> CoA + (S)-3-Hydroxyisobutyrate (R05064, EC 3.1.2.4). Catalysed by 3-hydroxyisobutyryl-CoA hydrolase: HIBCH (105579949).
- (S)-3-Hydroxyisobutyrate <=> (S)-Methylmalonate semialdehyde. (S)-3-Hydroxyisobutyrate + NAD+ <=> (S)-Methylmalonate semialdehyde + NADH + H+ (R05066, EC 1.1.1.31). Catalysed by 3-hydroxyisobutyrate dehydrogenase: HIBADH (105595938).
- (S)-Methylmalonate semialdehyde => Methylmalonate. (S)-Methylmalonate semialdehyde + NAD+ + H2O <=> Methylmalonate + NADH + H+ (R03869, EC 1.2.1.3). Catalysed by aldehyde dehydrogenase (NAD+): ALDH2 (105573170), ALDH1B1 (105593068), ALDH3A2 (105593727), ALDH16A1 (105595288); aldehyde dehydrogenase family 9 member A1: ALDH9A1 (105598281); aldehyde dehydrogenase family 7 member A1: ALDH7A1 (105599693).
- Methylmalonate => (R)-Methylmalonyl-CoA. Methylmalonate + CoA + ATP <=> (R)-Methylmalonyl-CoA + AMP + Diphosphate (R03383, EC 6.2.1.-). Catalysed by malonyl-CoA/methylmalonyl-CoA synthetase: ACSF3 (105587971).
- (S)-Methylmalonate semialdehyde => Methylmalonate. Methylmalonate + Hydrogen peroxide <=> (S)-Methylmalonate semialdehyde + Oxygen + H2O (R03871, EC 1.2.3.1). Catalysed by aldehyde oxidase: 105580017, 105580021, 105580200.
- 3-Methylcrotonyl-CoA <=> 3-Hydroxyisovaleryl-CoA. 3-Hydroxyisovaleryl-CoA <=> 3-Methylcrotonyl-CoA + H2O (R04137, EC 4.2.1.17). Catalysed by enoyl-CoA hydratase: ECHS1; enoyl-CoA hydratase / 3-hydroxyacyl-CoA dehydrogenase / 3,2-trans-enoyl-CoA isomerase: EHHADH; enoyl-CoA hydratase / long-chain 3-hydroxyacyl-CoA dehydrogenase: HADHA.
- Acetoacetate <=> Acetoacetyl-CoA. Succinyl-CoA + Acetoacetate <=> Succinate + Acetoacetyl-CoA (R00410, EC 2.8.3.5). Catalysed by 3-oxoacid CoA-transferase: OXCT1 (105583476), OXCT2 (105594720).
- Acetoacetate => Acetoacetyl-CoA. ATP + Acetoacetate + CoA <=> AMP + Diphosphate + Acetoacetyl-CoA (R01357, EC 6.2.1.16). Catalysed by acetoacetyl-CoA synthetase: AACS (105591028).
- L-Valine <=> 3-Methyl-2-oxobutanoic acid. L-Valine + 2-Oxoglutarate <=> 3-Methyl-2-oxobutanoic acid + L-Glutamate (R01214, EC 2.6.1.42). Catalysed by branched-chain amino acid aminotransferase: BCAT1, BCAT2.
- (R)-3-Amino-2-methylpropanoate <=> 2-Methyl-3-oxopropanoate. (R)-3-Amino-2-methylpropanoate + Pyruvate <=> 2-Methyl-3-oxopropanoate + L-Alanine (R02050, EC 2.6.1.40). Catalysed by alanine-glyoxylate transaminase / (R)-3-amino-2-methylpropionate-pyruvate transaminase: AGXT2 (105583414).
- 2-Methyl-3-oxopropanoate => Propanoyl-CoA. 2-Methyl-3-oxopropanoate + CoA + NAD+ <=> Propanoyl-CoA + CO2 + NADH + H+ (R00922, EC 1.2.1.27). Catalysed by malonate-semialdehyde dehydrogenase (acetylating) / methylmalonate-semialdehyde dehydrogenase: ALDH6A1 (105590836).
- L-Isoleucine => (S)-3-Methyl-2-oxopentanoic acid. L-Isoleucine + H2O + Oxygen <=> (S)-3-Methyl-2-oxopentanoic acid + Ammonia + Hydrogen peroxide (R02197, EC 1.4.3.2). Catalysed by L-amino-acid oxidase: IL4I1 (105595313).
- L-Isoleucine <=> (S)-3-Methyl-2-oxopentanoic acid. L-Isoleucine + 2-Oxoglutarate <=> (S)-3-Methyl-2-oxopentanoic acid + L-Glutamate (R02199, EC 2.6.1.42). Catalysed by branched-chain amino acid aminotransferase: BCAT1, BCAT2.
- L-3-Aminoisobutanoate <=> (S)-Methylmalonate semialdehyde. L-3-Aminoisobutanoate + 2-Oxoglutarate <=> (S)-Methylmalonate semialdehyde + L-Glutamate (R04188, EC 2.6.1.22). Catalysed by 4-aminobutyrate aminotransferase / (S)-3-amino-2-methylpropionate transaminase: ABAT (105572144).

The pathway described above: Valine, leucine and isoleucine degradation - Cercocebus atys (sooty mangabey)
KEGG pathway caty00280
Class: Metabolism > Amino acid metabolism

Modules complete in this genome
- Leucine degradation, leucine => acetoacetate + acetyl-CoA (M00036)
- Propanoyl-CoA metabolism, propanoyl-CoA => succinyl-CoA (M00741)
